Organism: Isoptericola variabilis 225, genome GCF_000215105.1 (Actinomycetota); 3 of 9 orthologous groups of one pathway present.

- UbiA, 4-hydroxybenzoate polyprenyltransferase (COG0382; EC 2.5.1.39): ISOVA_RS10910 (WP_013839282.1, 299 aa)
- UbiH, 2-polyprenyl-6-methoxyphenol hydroxylase (COG0654; EC 1.14.13.240): ISOVA_RS09735 (WP_013839059.1, 644 aa), ISOVA_RS10295 (WP_013839170.1, 398 aa)
- UbiG, 2-polyprenyl-6-hydroxyphenol methylase (COG2227; EC 2.1.1.222): ISOVA_RS12030 (WP_233275889.1, 228 aa), ISOVA_RS15645 (WP_013839517.1, 335 aa)
Not found in this genome: UbiC (COG3161), UbiD (COG0043), UbiX (COG0163), AarF (COG0661), COQ7 (COG2941), COQ4 (COG5031)

Pathway or system: Ubiquinone biosynthesis.
